One subsystem of ecModel_batch (Yeast-Species-GEMs, ec_Naumovozyma_castellii_GEM), a genome-scale metabolic model of Naumovozyma castellii: 3 reactions and 3 genes.

1. g-glutamyltransferase, EC 2.3.2.2, 3.4.19.13
   glutathione + L-alanine -> L-cysteinylglycine + L-gamma-glutamyl-L-alanine  (cytoplasm)
   Genes: ECM38

2. glutamate decarboxylase, EC 4.1.1.15
   H+ + L-glutamate -> CO2 + gamma-aminobutyrate  (cytoplasm)
   Genes: GAD1

3. glutamate dehydrogenase (NAD) (No1)
   H2O + L-glutamate + NAD + 1.1574e-05 prot_G0VF01 -> 2-oxoglutarate + ammonium + H+ + NADH  (cytoplasm)
   Genes: GDH2

Subsystem: Taurine and hypotaurine metabolism